Protein modification > glycosylation > N-linked glycosylation > dolichol-phosphate-linked oligosaccharide precursor assembly > ALG13-ALG14 UDP-N-acetylglucosamine transferase heterodimer > catalytic component ALG13
Elaeis guineensis, MapMan bin assignment (PLAZA 5.0)

Identifier: 18.1.1.4.2.1
Parent bin: Protein modification > glycosylation > N-linked glycosylation > dolichol-phosphate-linked oligosaccharide precursor assembly > ALG13-ALG14 UDP-N-acetylglucosamine transferase heterodimer

Genes assigned to this bin (1):
- p5.00_sc00077_p0029
